Organism: Soonwooa buanensis. Proteins placed by automatic annotation (unreviewed entries).

Member: phosphatidylglycerol--prolipoprotein diacylglyceryl transferase (EC 2.5.1.145). Genes: lgt (SAMN05660477_00245, A0A1T5CQ11)
  L-cysteinyl-[prolipoprotein] + a 1,2-diacyl-sn-glycero-3-phospho-(1'-sn-glycerol) = an S-1,2-diacyl-sn-glyceryl-L-cysteinyl-[prolipoprotein] + sn-glycerol 1-phosphate + H(+) [RHEA:56712]

Pathway: lipoprotein biosynthesis (diacylglyceryl transfer) (protein modification) in Soonwooa buanensis.
